# Benzoate degradation - Candidatus Nanohalococcus occultus
KEGG pathway nocc00362
Organism: Candidatus Nanohalococcus occultus (Prokaryotes > Archaea > Nanohalarchaeota > Nanohalococcus)
Projected from a reference pathway through KEGG orthologs, so not all of it need apply to this organism.
Only part of this genome's gene assignments is listed here.
Class: Metabolism > Xenobiotics biodegradation and metabolism

## Reactions
- Cyclohexane-1-carboxylate => trans-4-Hydroxycyclohexanecarboxylate. Cyclohexane-1-carboxylate + 2 Reduced ferredoxin + Oxygen + 2 H+ <=> trans-4-Hydroxycyclohexanecarboxylate + 2 Oxidized ferredoxin + H2O (R13327, EC 1.14.15.40). Catalysed by ferredoxin, 2Fe-2S: SVXNc_0473.
